# alpha-Linolenic acid metabolism - Escherichia ruysiae
KEGG pathway eruy00592
Organism: Escherichia ruysiae (Prokaryotes > Bacteria > Enterobacteria > Escherichia)
The steps and any description are KEGG's general ones. This genome's genes are matched to them by orthology.
Class: Metabolism > Lipid metabolism

## Reactions
- 3-Oxo-OPC8-CoA => OPC6-CoA. OPC6-CoA + Acetyl-CoA <=> CoA + 3-Oxo-OPC8-CoA (R07891, EC 2.3.1.16). Catalysed by acetyl-CoA acyltransferase: fadA (OSH18_12405), fadI (OSH18_19630).
- 3-Oxo-OPC6-CoA => OPC4-CoA. OPC4-CoA + Acetyl-CoA <=> CoA + 3-Oxo-OPC6-CoA (R07895, EC 2.3.1.16). Catalysed by acetyl-CoA acyltransferase: fadA, fadI.
- 3-Oxo-OPC4-CoA => (+)-7-Isojasmonic acid CoA. (+)-7-Isojasmonic acid CoA + Acetyl-CoA <=> CoA + 3-Oxo-OPC4-CoA (R07899, EC 2.3.1.16). Catalysed by acetyl-CoA acyltransferase: fadA, fadI.
- Phosphatidylcholine => (9Z,12Z,15Z)-Octadecatrienoic acid. Phosphatidylcholine + H2O <=> 1-Acyl-sn-glycero-3-phosphocholine + (9Z,12Z,15Z)-Octadecatrienoic acid (R07859, EC 3.1.1.4). Catalysed by phospholipase A1/A2: pldA (OSH18_12515).
- Phosphatidylcholine => (9Z,12Z,15Z)-Octadecatrienoic acid. Phosphatidylcholine + H2O <=> 2-Acyl-sn-glycero-3-phosphocholine + (9Z,12Z,15Z)-Octadecatrienoic acid (R07860, EC 3.1.1.32). Catalysed by phospholipase A1/A2: pldA.
